Organism: Paragemmobacter aquarius. Proteins placed by automatic annotation (unreviewed entries).

Sub-pathway: IMP from hypoxanthine
Step 1 of 1: hypoxanthine phosphoribosyltransferase (EC 2.4.2.8). Genes: hpt (HYN69_08475, A0A2S0UL67)
  GMP + diphosphate = guanine + 5-phospho-alpha-D-ribose 1-diphosphate [RHEA:25424]
  IMP + diphosphate = hypoxanthine + 5-phospho-alpha-D-ribose 1-diphosphate [RHEA:17973]

Pathway: IMP biosynthesis via salvage pathway (purine metabolism) in Paragemmobacter aquarius.
